A KEGG organism pathway
Organism: Alexandromys fortis (reed vole) (Eukaryotes > Animals > Mammals > Rodents)
Genes are placed on KEGG's reference pathway by orthology. The organism may not use every step.

Interactions and regulation (reference wiring, genes placed by orthology):
- Key: -> activation, -| inhibition, => induced expression, =| repressed expression, --- binding, -+- dissociation, ..> indirect effect, -/- lost interaction, ... state change.
- Cd80/Cd86 -> Cd28; Ctla4
- Vegfa -> Flt1
- Angpt1 --- Tek
- 126499777 [MHC2] group (126499777 [MHC2], 126499785 [MHC2], 126499788 [MHC2], 126499795 [MHC2], 126500662 [MHC2], 126494845 [MHC2], 126494850 [MHC2], 126494852 [MHC2], 126494853 [MHC2], 126494854 [MHC2], 126494856 [MHC2], 126494857 [MHC2], 126494858 [MHC2], 126495602 [MHC2], 126495603 [MHC2], 126495604 [MHC2], 126502560 [MHC2], 126502685 [MHC2], 126496141 [MHC2]) -> 126493857 [TRAV]
- Itgal/Itgb2/126513667 [ITGB2] --- Icam1
- Tlr2/Tlr4 -> Jun/Fos (indirect effect)

Genes:
- Cd80 (126505596): T-lymphocyte activation antigen CD80 [K05412]
- Cd86 (126488737): T-lymphocyte activation antigen CD86 isoform X1 [K05413]
- Cd28 (126508842): T-cell-specific surface glycoprotein CD28 isoform X1 [K06470]
- Ctla4 (126508824): cytotoxic T-lymphocyte protein 4 isoform X1 [K06538]
- 126499777: class II histocompatibility antigen, M alpha chain [K06752]
- 126499785: HLA class II histocompatibility antigen, DO alpha chain [K06752]
- 126499788: HLA class II histocompatibility antigen, DP beta 1 chain-like [K06752]
- 126499795: RLA class II histocompatibility antigen, DP alpha-1 chain [K06752]
- 126500662: rano class II histocompatibility antigen, B-1 beta chain-like [K06752]
- 126494845: rano class II histocompatibility antigen, A beta chain-like [K06752]
- 126494850: H-2 class II histocompatibility antigen, E-D beta chain-like isoform X1 [K06752]
- 126494852: H-2 class II histocompatibility antigen, E-U alpha chain [K06752]
- 126494853: HLA class II histocompatibility antigen, DO beta chain-like [K06752]
- 126494854: rano class II histocompatibility antigen, B-1 beta chain-like isoform X1 [K06752]
- 126494856: H-2 class II histocompatibility antigen, A-R alpha chain-like [K06752]
- 126494857: H-2 class II histocompatibility antigen, A-F alpha chain-like [K06752]
- 126494858: HLA class II histocompatibility antigen, DR beta 5 chain-like [K06752]
- 126495602: rano class II histocompatibility antigen, A beta chain [K06752]
- 126495603: H-2 class II histocompatibility antigen, A-F alpha chain-like [K06752]
- 126495604: H-2 class II histocompatibility antigen, A-R alpha chain-like [K06752]
- 126502560: HLA class II histocompatibility antigen, DO beta chain isoform X1 [K06752]
- 126502685: class II histocompatibility antigen, M beta 1 chain [K06752]
- 126496141: rano class II histocompatibility antigen, A beta chain-like [K06752]
- 126493857: T cell receptor alpha chain V region [K10784]
- Itgal (126515909): integrin alpha-L [K05718]
- 126513667: integrin beta-2-like protein [K06464]
- Itgb2 (126502148): integrin beta-2 [K06464]
- Icam1 (126490552): intercellular adhesion molecule 1 [K06490]
- Il15 (126513255): interleukin-15 isoform X1 [K05433]
- Tnfsf13 (126513937): tumor necrosis factor ligand superfamily member 13 isoform X1 [K05475]
- Tnfsf13b (126498327): tumor necrosis factor ligand superfamily member 13B isoform X1 [K05476]
- Ltb (126494876): lymphotoxin-beta isoform X1 [K03157]
- Tnf (126494877): tumor necrosis factor [K03156]
- Il1a (126496717): interleukin-1 alpha isoform X1 [K04383]
- Il1b (126496850): interleukin-1 beta [K04519]
- Il6 (126491159): interleukin-6 [K05405]
- Il11 (126493667): interleukin-11 isoform X1 [K05417]
- Il18 (126509990): interleukin-18 [K05482]
- Tlr2 (126511616): toll-like receptor 2 [K10159]
- Tlr4 (126507954): toll-like receptor 4 [K10160]
- Jun (126497948): transcription factor Jun [K04448]
- Fos (126515189): protein c-Fos [K04379]
- Tgfb1 (126494578): transforming growth factor beta-1 proprotein [K13375]
- Tgfb2 (126505361): transforming growth factor beta-2 proprotein isoform X1 [K13376]
- Tgfb3 (126507732): transforming growth factor beta-3 proprotein [K13377]
- Il23a (126492059): interleukin-23 subunit alpha isoform X1 [K05426]
- Il17a (126489678): interleukin-17A [K05489]
- Pth (126487575): parathyroid hormone [K05261]
- Csf1 (126491876): macrophage colony-stimulating factor 1 isoform X1 [K05453]
- Tnfrsf11a (126487114): tumor necrosis factor receptor superfamily member 11A [K05147]
- Atp6v1a (126505670): V-type proton ATPase catalytic subunit A [K02145; EC 7.1.2.2]
- Atp6v1b1 (126515605): V-type proton ATPase subunit B, kidney isoform [K02147]
- Atp6v1b2 (126491323): V-type proton ATPase subunit B, brain isoform [K02147]
- Atp6v1c1 (126513479): V-type proton ATPase subunit C 1 [K02148]
- Atp6v1c2 (126501336): V-type proton ATPase subunit C 2 isoform X1 [K02148]
- Atp6v1d (126511364): V-type proton ATPase subunit D [K02149]
- Atp6v1e1 (126514824): V-type proton ATPase subunit E 1 [K02150]
- Atp6v1e2 (126504134): V-type proton ATPase subunit E 2 [K02150]
- 126512998: V-type proton ATPase subunit F-like [K02151]
- Atp6v1f (126501175): V-type proton ATPase subunit F [K02151]
- Atp6v1g3 (126507332): V-type proton ATPase subunit G 3 [K02152]
- Atp6v1g1 (126488378): V-type proton ATPase subunit G 1 [K02152]
- Atp6v1g2 (126494882): V-type proton ATPase subunit G 2 isoform X1 [K02152]
- Atp6v0e2 (126487200): V-type proton ATPase subunit e 2 [K02153]
- Atp6v0e1 (126496903): V-type proton ATPase subunit e 1 isoform X1 [K02153]
- Atp6v0a1 (126510301): V-type proton ATPase 116 kDa subunit a 1 isoform X1 [K02154]
- Atp6v0a2 (126504303): V-type proton ATPase 116 kDa subunit a 2 isoform X1 [K02154]
- Tcirg1 (126498188): V-type proton ATPase 116 kDa subunit a 3 [K02154]
- Atp6v0a4 (126505211): V-type proton ATPase 116 kDa subunit a 4 [K02154]
- Atp6v0d1 (126502654): V-type proton ATPase subunit d 1 [K02146]
- Atp6v0d2 (126516099): V-type proton ATPase subunit d 2 [K02146]
- Atp6v1h (126515563): V-type proton ATPase subunit H isoform X1 [K02144]
- Atp6ap1 (126490265): V-type proton ATPase subunit S1 [K03662]
- Atp6v0c (126497885): V-type proton ATPase 16 kDa proteolipid subunit c [K02155]
- Atp6v0b (126513167): V-type proton ATPase 21 kDa proteolipid subunit c'' [K03661]
- Ctsk (126489972): cathepsin K isoform X1 [K01371; EC 3.4.22.38]
- Acp5 (126490565): LOW QUALITY PROTEIN: tartrate-resistant acid phosphatase type 5 [K14379; EC 3.1.3.2]
- 126493288: LOW QUALITY PROTEIN: stromelysin-1-like [K01394; EC 3.4.24.17]
- 126502700: procathepsin L [K01365; EC 3.4.22.15]
- Csf2 (126510957): granulocyte-macrophage colony-stimulating factor [K05427]
- Ccl5 (126494814): C-C motif chemokine 5 [K12499]
- 126492357: C-C motif chemokine 2-like isoform X1 [K14624]
- 126492360: C-C motif chemokine 12-like [K14624]
- 126494823: C-C motif chemokine 3-like isoform X1 [K05408]
- Ccl20 (126508749): C-C motif chemokine 20 isoform X1 [K14625]
- 126506338: C-X-C motif chemokine 3-like [K05505]
- 126506591: C-X-C motif chemokine 2-like [K05505]
- 126506592: growth-regulated alpha protein [K05505]
- 126506339: alveolar macrophage chemotactic factor-like [K05506]
- Cxcl12 (126505459): stromal cell-derived factor 1 isoform X1 [K10031]
- Vegfa (126488914): vascular endothelial growth factor A isoform X1 [K05448]
- Flt1 (126513474): vascular endothelial growth factor receptor 1 isoform X1 [K05096; EC 2.7.10.1]
- Angpt1 (126514397): angiopoietin-1 isoform X1 [K05465]
- Tek (126497972): angiopoietin-1 receptor isoform X1 [K05121; EC 2.7.10.1]
- Ifng (126515663): interferon gamma [K04687]

Compounds on the reference map, across all species:
H+; Prostaglandin E2; Vitamin D3

This pathway is Rheumatoid arthritis - Alexandromys fortis (reed vole).
KEGG pathway mfot05323
Class: Human Diseases > Immune disease

Rheumatoid arthritis (RA) is a chronic autoimmune joint disease where persistent inflammation affects bone remodeling leading to progressive bone destruction. In RA, abnormal activation of the immune system elevates pro-inflammatory cytokines and chemokines levels, which can promote synovial angiogenesis and leukocyte infiltration. The synovium forms a hyperplastic pannus with infiltrated macrophage-like and fibroblast-like synoviocytes and invades joints by secreting proteinases and inducing osteoclast differentiation.

Related pathways:
- VEGF signaling pathway; Osteoclast differentiation; Toll-like receptor signaling pathway; Th17 cell differentiation; T cell receptor signaling pathway; Leukocyte transendothelial migration
